Alpha-ribazole biosynthesis in Nocardioides seonyuensis

Class: Nucleoside biosynthesis. Proteins placed by automatic annotation (unreviewed entries).

Sub-pathway: alpha-ribazole from 5,6-dimethylbenzimidazole
Step 1 of 2: nicotinate-nucleotide--dimethylbenzimidazole phosphoribosyltransferase (EC 2.4.2.21). Genes: cobT (EXE58_15320, A0A4P7IHC9)
  5,6-dimethylbenzimidazole + nicotinate beta-D-ribonucleotide = alpha-ribazole 5'-phosphate + nicotinate + H(+) [RHEA:11196]
